Organism: Panicum hallii
Source: MapMan bin assignment (PLAZA 5.0)

Genes assigned to this bin (3):
- Pahal.8G018000
- Pahal.6G280400
- Pahal.3G016200

MapMan bin: Protein translocation > mitochondrion > inner mitochondrion membrane TIM22 insertion system > component Tim8
Identifier: 23.2.4.2
Parent bin: Protein translocation > mitochondrion > inner mitochondrion membrane TIM22 insertion system
